# Cobalamin transport and metabolism - Xylophilus sp. GOD-11R
KEGG pathway xyg04980
Organism: Xylophilus sp. GOD-11R (Prokaryotes > Bacteria > Betaproteobacteria > Xylophilus)
Genes are placed on KEGG's reference pathway by orthology. The organism may not use every step.
Class: Organismal Systems > Digestive system

Interactions and regulation (reference wiring, genes placed by orthology)
- Key: -> activation, -| inhibition, => induced expression, =| repressed expression, --- binding, -+- dissociation, ..> indirect effect, -/- lost interaction, ... state change.
- R9X41_23220 [MMAB] -> Cob(II)alamin (binding/association)
- Cobamide coenzyme -> scpA

Genes
- R9X41_23220: cob(I)yrinic acid a,c-diamide adenosyltransferase [K00798; EC 2.5.1.17]
- scpA (R9X41_15855): methylmalonyl-CoA mutase [K01847; EC 5.4.99.2]
- metH (R9X41_00140): methionine synthase [K00548; EC 2.1.1.13]
- R9X41_00265: homocysteine S-methyltransferase family protein [K00548; EC 2.1.1.13]
